One subsystem of EMBL GEMs Desulfohalobium retbaense DSM 5692, a genome-scale metabolic model of Desulfohalobium retbaense DSM 5692: 10 reactions and 4 genes.
The model file names no subsystems; reactions are grouped by the subsystem or pathway that their identifiers have in BiGG, VMH, KEGG or MetaCyc, so a group may be only a fragment of its pathway.

reaction | equation | compartment | EC | gene rule | PMID
N-Acetylneuraminate pyruvate-lyase | N-Acetyl-D-mannosamine + H2O + Phosphoenolpyruvate -> N-Acetylneuraminate + Phosphate | cytosol | 2.5.1.56 | WP_015751069.1 | -
Murein D,D-carboxypeptidase (murein5p3p) (periplasm) | H2O + Two linked disacharide pentapeptide and tripeptide murein units (uncrosslinked, middle of chain) -> D-Alanine + Two linked disacharide tetrapeptide and tripeptide murein units (uncrosslinked, middle of chain) | periplasm | 3.4.16.4 | - | -
Murein polymerizing transglycosylase | 2 Undecaprenyl-diphospho-N-acetylmuramoyl-(N-acetylglucosamine)-L-ala-D-glu-meso-2,6-diaminopimeloyl-D-ala-D-ala [cytosol] -> 2 H+ [cytosol] + 2 Undecaprenyl diphosphate [cytosol] + Two linked disacharide pentapeptide murein units (uncrosslinked, middle of chain) [periplasm] | several | - | WP_015751190.1 or WP_041281818.1 | -
Murein crosslinking transpeptidase 1A:(A2pm->D-ala) (periplasm) | Two linked disacharide pentapeptide murein units (uncrosslinked, middle of chain) -> D-Alanine + Two disacharide linked murein units, pentapeptide crosslinked tetrapeptide (A2pm->D-ala) (middle of chain) | periplasm | - | WP_015752644.1 | -
Murein D,D-carboxypeptidase (murein5px4p) (periplasm) | H2O + Two disacharide linked murein units, pentapeptide crosslinked tetrapeptide (A2pm->D-ala) (middle of chain) -> D-Alanine + Two disacharide linked murein units, tetrapeptide corsslinked tetrapeptide (A2pm->D-ala) (middle of chain) | periplasm | 3.4.16.4 | - | -
Murein crosslinking transpeptidase 1B:(A2pm->A2pm) (periplasm) | Two linked disacharide pentapeptide murein units (uncrosslinked, middle of chain) -> D-Alanyl-D-alanine + Two disacharide linked murein units, pentapeptide corsslinked tripeptide (A2pm->A2pm) (middle of chain) | periplasm | - | WP_015752644.1 | -
Murein L,D-carboxypeptidase (murein5px3p) (periplasm) | H2O + Two disacharide linked murein units, pentapeptide corsslinked tripeptide (A2pm->A2pm) (middle of chain) -> D-Alanyl-D-alanine + Two disacharide linked murein units, tripeptide crosslinked tripeptide (A2pm->A2pm) (middle of chain) | periplasm | 3.4.17.13 | - | -
Murein polymerizing transglycosylase 2 (three linked units) | Undecaprenyl-diphospho-N-acetylmuramoyl-(N-acetylglucosamine)-L-ala-D-glu-meso-2,6-diaminopimeloyl-D-ala-D-ala [cytosol] + Two linked disacharide pentapeptide murein units (uncrosslinked, middle of chain) [periplasm] -> H+ [cytosol] + Undecaprenyl diphosphate [cytosol] + Three linked disacharide pentapeptide murein units (uncrosslinked, middle of chain) [periplasm] | several | - | - | -
Murein crosslinking transpeptidase 1A:(A2pm->D-ala) (periplasm) | Three linked disacharide pentapeptide murein units (uncrosslinked, middle of chain) -> 2 D-Alanine + Three disacharide linked murein units (pentapeptide crosslinked tetrapeptide (A2pm->D-ala) tetrapeptide corsslinked tetrapeptide (A2pm->D-ala)) (middle of chain) | periplasm | - | WP_015752644.1 | -
Murein D,D-carboxypeptidase (murein5px4px4p) (periplasm) | H2O + Three disacharide linked murein units (pentapeptide crosslinked tetrapeptide (A2pm->D-ala) tetrapeptide corsslinked tetrapeptide (A2pm->D-ala)) (middle of chain) -> D-Alanine + Three disacharide linked murein units (tetrapeptide crosslinked tetrapeptide (A2pm->D-ala) & tetrapeptide corsslinked tetrapeptide (A2pm->D-ala)) (middle of chain) | periplasm | 3.4.16.4 | - | -

Subsystem: Murein Biosynthesis